Organism: Roseivivax marinus TCYB24, genome GCF_022410435.1 (Alphaproteobacteria); 1 of 4 orthologous groups of one pathway present.

- TamB, Autotransporter translocation and assembly protein TamB (COG2911): LVO79_RS13430 (WP_240092386.1, 1942 aa)
Not found in this genome: FhaC (COG2831), Hia (COG5295), EstA (COG5571)

Pathway or system: Type V secretion system.
